(R)-mevalonate degradation in Caldimonas thermodepolymerans

Class: Metabolic intermediate metabolism. Proteins placed by automatic annotation (unreviewed entries).

Sub-pathway: (S)-3-hydroxy-3-methylglutaryl-CoA from (R)-mevalonate
Step 1 of 1: hydroxymethylglutaryl-CoA reductase (EC 1.1.1.88). Genes: C1702_16735 (A0A2S5T0H7)
  (R)-mevalonate + 2 NAD(+) + CoA = (3S)-3-hydroxy-3-methylglutaryl-CoA + 2 NADH + 2 H(+) [RHEA:14833]
